TCA cycle, glyoxylate bypass in Thalassococcus S3

Genome GCF_004216475.1 (Alphaproteobacteria); 1 of 2 orthologous groups present.

- AceB, Malate synthase (COG2225; EC 2.3.3.9): CFI11_RS08615 (WP_130404994.1, 713 aa)
  glyoxylate + acetyl-CoA + H2O = (S)-malate + CoA + H(+)
Not found in this genome: AceA (COG2224)
